MapMan bin: RNA biosynthesis > RNA polymerase I-dependent transcription > basal transcription factor (TFIa/RRN3)
Species: Utricularia gibba
Database: MapMan bin assignment (PLAZA 5.0)
Identifier: 15.2.1
Parent bin: RNA biosynthesis > RNA polymerase I-dependent transcription

Genes assigned to this bin (1):
- unitig_699.g19839
